One subsystem of EMBL GEMs Arachidicoccus rhizosphaerae Vu 144, a genome-scale metabolic model of Arachidicoccus rhizosphaerae Vu 144: 85 reactions and 73 genes.
The model file names no subsystems; reactions are grouped by the subsystem or pathway that their identifiers have in BiGG, VMH, KEGG or MetaCyc, so a group may be only a fragment of its pathway.

1. S-Propane-1,2-diol facilitated transport
   (S)-Propane-1,2-diol [extracellular space] <-> (S)-Propane-1,2-diol [cytosol]

2. 2-dehydro-D-gluconate reductase (NADH)
   H+ + Nicotinamide adenine dinucleotide - reduced + 2-Dehydro-D-gluconate -> D-Gluconate + Nicotinamide adenine dinucleotide  (cytosol)
   Genes: WP_091398134.1

3. 5-dehydro-D-gluconate reductase, EC 1.1.1.69
   5-Dehydro-D-gluconate + H+ + Nicotinamide adenine dinucleotide phosphate - reduced <-> D-Gluconate + Nicotinamide adenine dinucleotide phosphate  (cytosol)
   Genes: WP_091397087.1

4. Gluconokinase, EC 2.7.1.12
   ATP + D-Gluconate -> 6-Phospho-D-gluconate + ADP + H+  (cytosol)
   Genes: WP_091400922.1

5. 2-dehydro-D-gluconate reductase (NADPH), EC 1.1.1.215
   H+ + Nicotinamide adenine dinucleotide phosphate - reduced + 2-Dehydro-D-gluconate -> D-Gluconate + Nicotinamide adenine dinucleotide phosphate  (cytosol)
   Genes: WP_091398134.1

6. Arabinose-5-phosphate isomerase, EC 5.3.1.13
   D-Ribulose 5-phosphate <-> D-Arabinose 5-phosphate  (cytosol)
   Genes: WP_091393916.1

7. Acetate-CoA ligase (ADP-forming), EC 6.2.1.13
   ATP + Coenzyme A + Propionate (n-C3:0) -> ADP + Phosphate + Propanoyl-CoA  (cytosol)
   Genes: WP_091395725.1

8. 2-methylcitrate synthase, EC 2.3.3.5
   H2O + Oxaloacetate + Propanoyl-CoA -> 2-Methylcitrate + Coenzyme A + H+  (cytosol)
   Genes: WP_091398319.1

9. 2-methylcitrate dehydratase, EC 4.2.1.79
   2-Methylcitrate -> Cis-2-Methylaconitate + H2O  (cytosol)
   Genes: WP_091398317.1

10. 2-methylisocitrate dehydratase, EC 4.2.1.99
   Cis-2-Methylaconitate + H2O <-> Methylisocitrate  (cytosol)

11. Methylisocitrate lyase, EC 4.1.3.30
   Methylisocitrate <-> Pyruvate + Succinate  (cytosol)
   Genes: WP_091398321.1 or WP_091400807.1

12. N-acetylmuramate 6-phosphate hydrolase, EC 4.2.1.126
   N-acetylmuramate 6-phosphate + H2O -> N-Acetyl-D-glucosamine 6-phosphate + D-Lactate  (cytosol)
   Genes: WP_091394043.1

13. N-acetylglucosamine-6-phosphate deacetylase, EC 3.5.1.25
   N-Acetyl-D-glucosamine 6-phosphate + H2O -> Acetate + D-Glucosamine 6-phosphate  (cytosol)
   Genes: WP_091398040.1

14. Glucosamine-6-phosphate deaminase, EC 3.5.99.6
   D-Glucosamine 6-phosphate + H2O -> D-Fructose 6-phosphate + Ammonium  (cytosol)
   Genes: WP_091400444.1

15. Mannose-6-phosphate isomerase, EC 5.3.1.8
   D-Mannose 6-phosphate <-> D-Fructose 6-phosphate  (cytosol)
   Genes: WP_091395549.1 or WP_091400359.1 or WP_091401212.1

16. N-Acetylneuraminate lyase, EC 4.1.3.3
   N-Acetylneuraminate -> N-Acetyl-D-mannosamine + Pyruvate  (cytosol)
   Genes: WP_091398027.1

17. Alcohol dehydrogenase (methanol), EC 1.1.1.244
   Methanol + Nicotinamide adenine dinucleotide <-> Formaldehyde + H+ + Nicotinamide adenine dinucleotide - reduced  (cytosol)
   Genes: WP_091399765.1

18. Altronate hydrolase, EC 4.2.1.7
   D-Altronate -> 2-Dehydro-3-deoxy-D-gluconate + H2O  (cytosol)
   Genes: WP_091399449.1

19. 2-dehydro-3-deoxygluconokinase, EC 2.7.1.45
   2-Dehydro-3-deoxy-D-gluconate + ATP -> 2-Dehydro-3-deoxy-D-gluconate 6-phosphate + ADP + H+  (cytosol)
   Genes: WP_091399591.1

20. L-fucose isomerase, EC 5.3.1.3
   D Arabinose <-> D-Ribulose  (cytosol)
   Genes: WP_091399549.1 or WP_091399767.1

21. L-arabinose isomerase, EC 5.3.1.4
   L-Arabinose <-> L-Ribulose  (cytosol)
   Genes: WP_091398201.1

22. L-ribulokinase (L-ribulose), EC 2.7.1.16
   ATP + L-Ribulose -> ADP + H+ + L-Ribulose 5-phosphate  (cytosol)
   Genes: WP_091398206.1

23. L-ribulose-phosphate 4-epimerase, EC 5.1.3.4
   L-Ribulose 5-phosphate <-> D-Xylulose 5-phosphate  (cytosol)
   Genes: WP_091398203.1

24. Arginine deiminase, EC 3.5.3.6
   L-Arginine + H2O -> L-Citrulline + Ammonium  (cytosol)
   Genes: WP_091391926.1

25. 3,5-cyclic-nucleotide phosphodiesterase
   H2O + Cyclic diguanosine monophosphate -> H+ + 5-Phosphoguanylyl(3->5)guanosine  (cytosol)
   Genes: WP_091396708.1 or WP_091397241.1 or WP_091399229.1

26. L-fucose isomerase, EC 5.3.1.3
   L-Fucose <-> L-fuculose  (cytosol)
   Genes: WP_091399549.1

27. L-fuculokinase, EC 2.7.1.51
   ATP + L-fuculose -> ADP + L-Fuculose 1-phosphate + H+  (cytosol)

28. L-fuculose 1-phosphate aldolase, EC 4.1.2.17
   L-Fuculose 1-phosphate <-> Dihydroxyacetone phosphate + L-Lactaldehyde  (cytosol)

29. Glycerol-3-phosphate dehydrogenase (NADP), EC 1.1.1.94
   Glycerol 3-phosphate + Nicotinamide adenine dinucleotide phosphate <-> Dihydroxyacetone phosphate + H+ + Nicotinamide adenine dinucleotide phosphate - reduced  (cytosol)
   Genes: WP_091392867.1

30. Rhamnulose-1-phosphate aldolase, EC 4.1.2.19
   L-Rhamnulose 1-phosphate <-> Dihydroxyacetone phosphate + L-Lactaldehyde  (cytosol)
   Genes: WP_091392442.1

31. Tagatose-bisphosphate aldolase, EC 4.1.2.40
   D-Tagatose 1,6-biphosphate <-> Dihydroxyacetone phosphate + Glyceraldehyde 3-phosphate  (cytosol)

32. Lactaldehyde dehydrogenase, EC 1.2.1.22
   H2O + L-Lactaldehyde + Nicotinamide adenine dinucleotide -> 2 H+ + L-Lactate + Nicotinamide adenine dinucleotide - reduced  (cytosol)

33. Beta-fructofuranosidase, EC 3.2.1.26
   H2O + Sucrose 6-phosphate -> D-Fructose + D-Glucose 6-phosphate  (cytosol)
   Genes: WP_091401188.1

34. Hexokinase (D-fructose:ATP), EC 2.7.1.4
   ATP + D-Fructose -> ADP + D-Fructose 6-phosphate + H+  (cytosol)
   Genes: WP_091400568.1

35. Xylose isomerase, EC 5.3.1.5
   D-Glucose <-> D-Fructose  (cytosol)
   Genes: WP_091391895.1

36. Phosphoglucomutase, EC 5.4.2.5
   D-Glucose 1-phosphate <-> D-Glucose 6-phosphate  (cytosol)
   Genes: WP_091392390.1 or WP_091400972.1

37. Formyl-CoA Transferase, EC 2.8.3.16
   Formyl-CoA + Oxalate <-> Formate + Oxalyl-CoA  (cytosol)
   Genes: WP_091394600.1

38. D-galactose 1-phosphatase, EC 3.1.3.94
   Alpha-D-Galactose 1-phosphate + H2O -> D-Galactose + Phosphate  (periplasm)
   Genes: WP_091400225.1

39. A-galactosidase (melibiose), EC 3.2.1.22
   H2O + Melibiose -> D-Galactose + D-Glucose  (cytosol)
   Genes: WP_091398165.1 or WP_091398782.1

40. Galactokinase, EC 2.7.1.6
   ATP + D-Galactose <-> ADP + Alpha-D-Galactose 1-phosphate + H+  (cytosol)
   Genes: WP_091396821.1

41. UDPglucose--hexose-1-phosphate uridylyltransferase, EC 2.7.7.12
   Alpha-D-Galactose 1-phosphate + UDPglucose <-> D-Glucose 1-phosphate + UDPgalactose  (cytosol)

42. UDPglucose 4-epimerase, EC 5.1.3.2
   UDPglucose <-> UDPgalactose  (cytosol)
   Genes: WP_091396889.1 or WP_091398525.1 or WP_091400234.1 or WP_091400423.1

43. Galactitol-1-phosphate dehydrogenase, EC 1.1.1.251, 1.1.1.
   Galactitol 1-phosphate + Nicotinamide adenine dinucleotide <-> H+ + Nicotinamide adenine dinucleotide - reduced + D-Tagatose 6-phosphate  (cytosol)
   Genes: WP_091400273.1

44. Phosphofructokinase, EC 2.7.1.56
   ATP + D-Tagatose 6-phosphate -> ADP + H+ + D-Tagatose 1,6-biphosphate  (cytosol)
   Genes: WP_091396843.1

45. Glycerol kinase, EC 2.7.1.30
   ATP + Glycerol -> ADP + Glycerol 3-phosphate + H+  (cytosol)
   Genes: WP_091400827.1

46. Glucuronate isomerase (D-glucuronate), EC 5.3.1.12
   D-Glucuronate <-> D-Fructuronate  (cytosol)
   Genes: WP_091399593.1

47. Mannonate oxidoreductase, EC 1.1.1.57
   D-Mannonate + Nicotinamide adenine dinucleotide <-> D-Fructuronate + H+ + Nicotinamide adenine dinucleotide - reduced  (cytosol)

48. Glucuronate isomerase (D-galacturonate), EC 5.3.1.12
   D-Galacturonate <-> D-Tagaturonate  (cytosol)
   Genes: WP_091399593.1

49. Tagaturonate reductase, EC 1.1.1.58
   D-Altronate + Nicotinamide adenine dinucleotide <-> H+ + Nicotinamide adenine dinucleotide - reduced + D-Tagaturonate  (cytosol)
   Genes: WP_091399361.1

50. 3-hydroxyadipyl-CoA dehydrogenase (NAD+), EC 1.1.1.35
   (3S)-3-Hydroxyadipyl-CoA + Nicotinamide adenine dinucleotide <-> H+ + Nicotinamide adenine dinucleotide - reduced + 3-Oxoadipyl-CoA  (cytosol)

51. Hexokinase (D-mannose:ATP), EC 2.7.1.7
   ATP + D-Mannose -> ADP + H+ + D-Mannose 6-phosphate  (cytosol)
   Genes: WP_091400568.1

52. Phosphomannomutase, EC 5.4.2.8
   D-Mannose 1-phosphate <-> D-Mannose 6-phosphate  (cytosol)
   Genes: WP_091392849.1 or WP_091400458.1 or WP_091401212.1

53. Hydroxypyruvate isomerase, EC 5.3.1.22
   Hydroxypyruvate <-> 2-Hydroxy-3-oxopropanoate  (cytosol)
   Genes: WP_091391986.1

54. Tartronate semialdehyde reductase, EC 1.1.1.60
   2-Hydroxy-3-oxopropanoate + H+ + Nicotinamide adenine dinucleotide - reduced <-> (R)-Glycerate + Nicotinamide adenine dinucleotide  (cytosol)
   Genes: WP_091396494.1

55. Hydroxypyruvate reductase (NADH), EC 1.1.1.81
   H+ + Hydroxypyruvate + Nicotinamide adenine dinucleotide - reduced -> (R)-Glycerate + Nicotinamide adenine dinucleotide  (cytosol)
   Genes: WP_091392083.1 or WP_091398134.1 or WP_091399648.1

56. Hydroxypyruvate reductase (NADPH), EC 1.1.1.81
   H+ + Hydroxypyruvate + Nicotinamide adenine dinucleotide phosphate - reduced -> (R)-Glycerate + Nicotinamide adenine dinucleotide phosphate  (cytosol)
   Genes: WP_091398134.1

57. Ketoinositol reductase
   Myo-Inositol + Nicotinamide adenine dinucleotide phosphate <-> H+ + Nicotinamide adenine dinucleotide phosphate - reduced + 2-Inosose  (cytosol)
   Genes: WP_091399884.1

58. B-galactosidase, EC 3.2.1.23
   H2O + Lactose -> D-Galactose + D-Glucose  (cytosol)
   Genes: WP_091391890.1 or WP_091392476.1 or WP_091396293.1 or WP_091397471.1 or WP_091398183.1 or WP_091400071.1

59. B-galactosidase, EC 3.2.1.23
   H2O + Lactose -> D-Galactose + D-Glucose  (periplasm)
   Genes: WP_091397471.1

60. Lyxose isomerase, EC 5.3.1.-
   L-Lyxose -> L-Xylulose  (cytosol)

61. L-xylulokinase, EC 2.7.1.53
   ATP + L-Xylulose -> ADP + H+ + L-Xylulose 5-phosphate  (cytosol)
   Genes: WP_091398206.1

62. L-xylulose 5-phosphate 3-epimerase, EC 5.1.3.22
   L-Xylulose 5-phosphate -> L-Ribulose 5-phosphate  (cytosol)
   Genes: WP_091398203.1

63. D-mannonate hydrolyase, EC 4.2.1.8
   D-Mannonate -> 2-Dehydro-3-deoxy-D-gluconate + H2O  (cytosol)
   Genes: WP_091399581.1

64. Maltose trehalose isomerase, EC 5.4.99.16
   Trehalose <-> Maltose  (cytosol)
   Genes: WP_091396474.1

65. Amylomaltase (maltotriose), EC 2.4.1.25
   Maltose + Maltotriose -> D-Glucose + Maltotetraose  (cytosol)
   Genes: WP_091399900.1

66. Amylomaltase (maltotetraose), EC 2.4.1.25
   Maltose + Maltotetraose -> D-Glucose + Maltopentaose  (cytosol)
   Genes: WP_091399900.1

67. Amylomaltase (maltopentaose), EC 2.4.1.25
   Maltose + Maltopentaose -> D-Glucose + Maltohexaose  (cytosol)
   Genes: WP_091399900.1

68. Amylomaltase (maltohexaose), EC 2.4.1.25
   Maltose + Maltohexaose -> D-Glucose + Maltoheptaose  (cytosol)
   Genes: WP_091399900.1

69. Maltodextrin glucosidase (maltoheptaose), EC 3.2.1.20
   H2O + Maltoheptaose -> D-Glucose + Maltohexaose  (cytosol)
   Genes: WP_091398165.1

70. Maltodextrin glucosidase (maltohexaose), EC 3.2.1.20
   H2O + Maltohexaose -> D-Glucose + Maltopentaose  (cytosol)
   Genes: WP_091398165.1

71. Maltodextrin glucosidase (maltopentaose), EC 3.2.1.74
   H2O + Maltopentaose -> D-Glucose + Maltotetraose  (cytosol)
   Genes: WP_091398165.1

72. Maltodextrin glucosidase (maltotetraose)
   H2O + Maltotetraose -> D-Glucose + Maltotriose  (cytosol)
   Genes: WP_091398165.1

73. Maltodextrin glucosidase (maltotriose), EC 3.2.1.20
   H2O + Maltotriose -> D-Glucose + Maltose  (cytosol)
   Genes: WP_091398165.1

74. Phenylacetate-CoA ligase, EC 6.2.1.30
   ATP + Coenzyme A + Phenylacetic acid -> AMP + Phenylacetyl-CoA + Diphosphate  (cytosol)
   Genes: WP_091398935.1

75. Phosphoglycolate phosphatase, EC 3.1.3.18
   2-Phosphoglycolate + H2O -> Glycolate + Phosphate  (cytosol)
   Genes: WP_091394457.1 or WP_091400433.1

76. Phosphopentomutase 2 (deoxyribose), EC 5.4.2.7
   2-Deoxy-D-ribose 1-phosphate <-> 2-Deoxy-D-ribose 5-phosphate  (cytosol)

77. Deoxyribose-phosphate aldolase, EC 4.1.2.4
   2-Deoxy-D-ribose 5-phosphate -> Acetaldehyde + Glyceraldehyde 3-phosphate  (cytosol)
   Genes: WP_091400573.1

78. Aldehyde dehydrogenase (acetaldehyde, NAD), EC 1.2.1.5
   Acetaldehyde + H2O + Nicotinamide adenine dinucleotide -> Acetate + 2 H+ + Nicotinamide adenine dinucleotide - reduced  (cytosol)
   Genes: WP_091394492.1 or WP_091398210.1

79. L-rhamnose isomerase, EC 5.3.1.14
   L-Rhamnose <-> L-Rhamnulose  (cytosol)
   Genes: WP_091392441.1

80. Rhamnulokinase, EC 2.7.1.5
   ATP + L-Rhamnulose -> ADP + H+ + L-Rhamnulose 1-phosphate  (cytosol)
   Genes: WP_091392442.1

81. Sucrose hydrolyzing enzyme, EC 3.2.1.48
   H2O + Sucrose -> D-Fructose + D-Glucose  (cytosol)
   Genes: WP_091401188.1

82. Trehalose-6-phosphate hydrolase, EC 3.2.1.93
   H2O + Alpha,alpha'-Trehalose 6-phosphate -> D-Glucose 6-phosphate + D-Glucose  (cytosol)
   Genes: WP_091396474.1

83. Alpha,alpha-trehalase, EC 3.2.1.28
   H2O + Trehalose -> 2 D-Glucose  (cytosol)

84. Xylose isomerase, EC 5.3.1.5
   D-Xylose <-> D-Xylulose  (cytosol)
   Genes: WP_091391895.1

85. Xylulokinase, EC 2.7.1.17
   ATP + D-Xylulose -> ADP + H+ + D-Xylulose 5-phosphate  (cytosol)
   Genes: WP_091391897.1 or WP_091398206.1

Genes: WP_091398134.1, WP_091397087.1, WP_091393916.1, WP_091395725.1, WP_091394043.1, WP_091398027.1, WP_091398040.1, WP_091399765.1, WP_091394492.1, WP_091398210.1, WP_091399449.1, WP_091399900.1, WP_091399549.1, WP_091399767.1, WP_091398201.1, WP_091391926.1, WP_091396708.1, WP_091397241.1, WP_091399229.1, WP_091399591.1, WP_091400573.1, WP_091401188.1, WP_091394600.1, WP_091392867.1, WP_091400444.1, WP_091400225.1, WP_091396821.1, WP_091398165.1, WP_091398782.1, WP_091400273.1, WP_091400827.1, WP_091400922.1, WP_091399593.1, WP_091400568.1, WP_091391986.1, WP_091392083.1, WP_091399648.1, WP_091399884.1, WP_091391890.1, WP_091392476.1, WP_091396293.1, WP_091397471.1, WP_091398183.1, WP_091400071.1, WP_091395549.1, WP_091400359.1, WP_091401212.1, WP_091398317.1, WP_091398321.1, WP_091400807.1, WP_091398319.1, WP_091399581.1, WP_091396474.1, WP_091398935.1, WP_091396843.1, WP_091394457.1, WP_091400433.1, WP_091392390.1, WP_091400972.1, WP_091392849.1, WP_091400458.1, WP_091398206.1, WP_091398203.1, WP_091392441.1, WP_091392442.1, WP_091399361.1, WP_091396494.1, WP_091396889.1, WP_091398525.1, WP_091400234.1, WP_091400423.1, WP_091391895.1, WP_091391897.1

Subsystem: Alternate Carbon Metabolism